Propanoate metabolism in Methanomassiliicoccus luminyensis B10
Subsystem of AGORA2 Methanomassiliicoccus luminyensis B10, a genome-scale metabolic model of Methanomassiliicoccus luminyensis B10, version 2.01. It holds 5 reactions and 5 genes.
Reactions are grouped by the subsystem they have in other AGORA2 strains.

1. Acetoacetyl Coenzyme A:Acetate Coa-Transferase, EC 6.2.1.16
   Acetoacetate + ATP + CoA -> Acetoacetyl-CoA + AMP + Diphosphate  (cytoplasm)
   Genes: g.223963.CDS.576 or (g.223963.CDS.576 and unknown gene)
   Rhea 16120; KEGG R01357; MetaNetX MNXR95136

2. Acetate Coenzyme A Ligase (ADP-Forming), EC 6.2.1.13
   ATP + CoA + Propionate -> ADP + phosphate + Propanoyl-CoA  (cytoplasm)
   Genes: unknown gene and (g.223963.CDS.19 or g.223963.CDS.2093)
   MetaNetX MNXR95221

3. S 2 Methyl 3 oxopropanoyl CoA pyruvate carboxyltransferase
   (S)-methylmalonyl-CoA(5-) + Pyruvate <-> Oxaloacetate + Propanoyl-CoA  (cytoplasm)
   Genes: g.223963.CDS.390
   MetaNetX MNXR84576

4. Malonyl CoA pyruvate carboxytransferase
   Malonyl-CoA + Pyruvate <-> Acetyl-CoA + Oxaloacetate  (cytoplasm)
   Genes: g.223963.CDS.390
   MetaNetX MNXR14578

5. 3-Oxopropanoate:NADP+ oxidoreductase (decarboxylating, CoA-acetylating)
   CoA + 3-oxopropanoate + NADP+ <-> H+ + Malonyl-CoA + NADPH  (cytoplasm)
   Genes: g.223963.CDS.291
   MetaNetX MNXR8994

Genes: g.223963.CDS.576, g.223963.CDS.19, g.223963.CDS.2093, g.223963.CDS.390, g.223963.CDS.291